Organism: Grimontia celer. Proteins placed by automatic annotation (unreviewed entries).

Sub-pathway: precorrin-2 from uroporphyrinogen III
Step 1 of 1: uroporphyrinogen-III C-methyltransferase (EC 2.1.1.107); sirohydrochlorin ferrochelatase (EC 4.99.1.4); precorrin-2 dehydrogenase (EC 1.3.1.76). Genes: cysG_2 (GCE9029_04201, A0A128FCT8)
  uroporphyrinogen III + 2 S-adenosyl-L-methionine = precorrin-2 + 2 S-adenosyl-L-homocysteine + H(+) [RHEA:32459]
  siroheme + 2 H(+) = sirohydrochlorin + Fe(2+) [RHEA:24360]
  precorrin-2 + NAD(+) = sirohydrochlorin + NADH + 2 H(+) [RHEA:15613]

Not placed at a step:
Other members. Genes: cysG_1 (GCE9029_01550, A0A128EYD4)

Pathway: siroheme biosynthesis (porphyrin-containing compound metabolism) in Grimontia celer.
